Valine, leucine and isoleucine biosynthesis - Vulpes lagopus (Arctic fox)
KEGG pathway vlg00290
Organism: Vulpes lagopus (Arctic fox) (Eukaryotes > Animals > Mammals > Carnivora)
Genes are placed on KEGG's reference pathway by orthology. The organism may not use every step.
Class: Metabolism > Amino acid metabolism

## Reactions
  3-Methyl-2-oxobutanoic acid => L-Valine. L-Valine + 2-Oxoglutarate <=> 3-Methyl-2-oxobutanoic acid + L-Glutamate (R01214, EC 2.6.1.42). Catalysed by branched-chain amino acid aminotransferase: BCAT1 (121480351), BCAT2 (121484340).
  (S)-3-Methyl-2-oxopentanoic acid => L-Isoleucine. L-Isoleucine + 2-Oxoglutarate <=> (S)-3-Methyl-2-oxopentanoic acid + L-Glutamate (R02199, EC 2.6.1.42). Catalysed by branched-chain amino acid aminotransferase: BCAT1, BCAT2.
  L-Threonine => 2-Oxobutanoate. L-Threonine <=> 2-Oxobutanoate + Ammonia (R00996, EC 4.3.1.19). Catalysed by L-serine/L-threonine ammonia-lyase: SDS (121475598), SDSL (121475657).
  L-Leucine <=> 4-Methyl-2-oxopentanoate. L-Leucine + 2-Oxoglutarate <=> 4-Methyl-2-oxopentanoate + L-Glutamate (R01090, EC 2.6.1.42). Catalysed by branched-chain amino acid aminotransferase: BCAT1, BCAT2.
